Pathway: RNA degradation - Burkholderia gladioli ATCC 10248
KEGG pathway bgo03018
Organism: Burkholderia gladioli ATCC 10248 (Prokaryotes > Bacteria > Betaproteobacteria > Burkholderia)
Genes are placed on KEGG's reference pathway by orthology. The organism may not use every step.
Class: Genetic Information Processing > Folding, sorting and degradation

[Genes]
  BM43_1916: NUDIX domain protein [K08311; EC 3.6.1.-]
  BM43_2411: ribonuclease, Rne/Rng family domain protein [K08300; EC 3.1.26.12]
  eno (BM43_229): phosphopyruvate hydratase [K01689; EC 4.2.1.11]
  pnp (BM43_391): polyribonucleotide nucleotidyltransferase [K00962; EC 2.7.7.8]
  BM43_886: hypothetical protein [K11927; EC 5.6.2.7]
  BM43_5401: DEAD/DEAH box helicase family protein [K11927; EC 5.6.2.7]
  BM43_519: hypothetical protein [K11927; EC 5.6.2.7]
  rnr (BM43_3136): ribonuclease R [K12573; EC 3.1.13.1]
  recQ (BM43_1689): ATP-dependent DNA helicase RecQ [K03654; EC 5.6.2.4]
  rho (BM43_3624): transcription termination factor Rho [K03628]
  dnaK (BM43_2065): chaperone protein DnaK [K04043]
  groL (BM43_2158): chaperonin GroL [K04077; EC 5.6.1.7]
  groL (BM43_4421): chaperonin GroL [K04077; EC 5.6.1.7]
  groL (BM43_5294): chaperonin GroL [K04077; EC 5.6.1.7]
  hfq (BM43_3602): RNA chaperone Hfq [K03666]
  hfq (BM43_3118): RNA chaperone Hfq [K03666]
  ppk1 (BM43_2686): polyphosphate kinase 1 [K00937; EC 2.7.4.1]
  ppk2 (BM43_4620): polyphosphate kinase 2 [K22468; EC 2.7.4.34]
  pcnB (BM43_2071): poly(A) polymerase family protein [K00970; EC 2.7.7.19]
